LPS lipid A biosynthesis in Mesorhizobium delmotii

Class: Bacterial outer membrane biogenesis. Proteins placed by automatic annotation (unreviewed entries).

Member: glucosamine-1-phosphate N-acetyltransferase (EC 2.3.1.157); UDP-N-acetylglucosamine diphosphorylase (EC 2.7.7.23). Genes: glmU (BQ8482_100004, A0A2P9A9M1)
  alpha-D-glucosamine 1-phosphate + acetyl-CoA = N-acetyl-alpha-D-glucosamine 1-phosphate + CoA + H(+) [RHEA:13725]
  N-acetyl-alpha-D-glucosamine 1-phosphate + UTP + H(+) = UDP-N-acetyl-alpha-D-glucosamine + diphosphate [RHEA:13509]
Member: UDP-3-O-(3-hydroxymyristoyl)glucosamine N-acyltransferase (EC 2.3.1.191). Genes: lpxD (BQ8482_100155, A0A2P9AA14), lpxD (BQ8482_111010, A0A2P9AD91)
  a UDP-3-O-[(3R)-3-hydroxyacyl]-alpha-D-glucosamine + a (3R)-hydroxyacyl-[ACP] = a UDP-2-N,3-O-bis[(3R)-3-hydroxyacyl]-alpha-D-glucosamine + holo-[ACP] + H(+) [RHEA:53836]
